L-phenylalanine biosynthesis in Planktothrix rubescens CCAP 1459/22

Class: Amino-acid biosynthesis. Proteins placed by automatic annotation (unreviewed entries).

Sub-pathway: phenylpyruvate from prephenate
Step 1 of 1: prephenate dehydratase (EC 4.2.1.51). Genes: pheA (PLAN_20085, A0A6J7ZK37)
  prephenate + H(+) = 3-phenylpyruvate + CO2 + H2O [RHEA:21648]
